Pyridoxal 5'-phosphate salvage in Mesitornis unicolor

Class: Cofactor metabolism. Proteins placed by automatic annotation (unreviewed entries).

Sub-pathway: pyridoxal 5'-phosphate from pyridoxal
Step 1 of 1: pyridoxal kinase (EC 2.7.1.35). Genes: N332_04816 (A0A091QYW4)
  pyridoxal + ATP = pyridoxal 5'-phosphate + ADP + H(+) [RHEA:10224]
  pyridoxine + ATP = pyridoxine 5'-phosphate + ADP + H(+) [RHEA:25108]
  pyridoxamine + ATP = pyridoxamine 5'-phosphate + ADP + H(+) [RHEA:25104]
